# Monobactam biosynthesis - Maioricimonas rarisocia
KEGG pathway mri00261
Organism: Maioricimonas rarisocia (Prokaryotes > Bacteria > Planctomycetota > Maioricimonas)
Derived from the reference map by orthology, which does not show that the pathway is active here.
Class: Metabolism > Biosynthesis of other secondary metabolites

[Reactions]
- L-Aspartate => 4-Phospho-L-aspartate. ATP + L-Aspartate <=> ADP + 4-Phospho-L-aspartate (R00480, EC 2.7.2.4). Catalysed by aspartate kinase: lysC (Mal4_21740).
- Sulfate => Adenylyl sulfate. ATP + Sulfate <=> Diphosphate + Adenylyl sulfate (R00529, EC 2.7.7.4). Catalysed by sulfate adenylyltransferase: sat (Mal4_24580).
- Pyruvate + L-Aspartate 4-semialdehyde => (2S,4S)-4-Hydroxy-2,3,4,5-tetrahydrodipicolinate. L-Aspartate 4-semialdehyde + Pyruvate <=> (2S,4S)-4-Hydroxy-2,3,4,5-tetrahydrodipicolinate + H2O (R10147, EC 4.3.3.7). Catalysed by 4-hydroxy-tetrahydrodipicolinate synthase: dapA_1 (Mal4_04050), dapA_2 (Mal4_10470).
- (2S,4S)-4-Hydroxy-2,3,4,5-tetrahydrodipicolinate => 2,3,4,5-Tetrahydrodipicolinate. 2,3,4,5-Tetrahydrodipicolinate + NAD+ + H2O <=> (2S,4S)-4-Hydroxy-2,3,4,5-tetrahydrodipicolinate + NADH + H+ (R04198, EC 1.17.1.8). Catalysed by 4-hydroxy-tetrahydrodipicolinate reductase: dapB (Mal4_32230).
- (2S,4S)-4-Hydroxy-2,3,4,5-tetrahydrodipicolinate => 2,3,4,5-Tetrahydrodipicolinate. 2,3,4,5-Tetrahydrodipicolinate + NADP+ + H2O <=> (2S,4S)-4-Hydroxy-2,3,4,5-tetrahydrodipicolinate + NADPH + H+ (R04199, EC 1.17.1.8). Catalysed by 4-hydroxy-tetrahydrodipicolinate reductase: dapB.

[Other genes on the map]
- asd2 (Mal4_31010): Aspartate-semialdehyde dehydrogenase 2 [K00133; EC 1.2.1.11]
